A KEGG organism pathway
Organism: Ancylobacter polymorphus (Prokaryotes > Bacteria > Alphaproteobacteria > Ancylobacter)
Projected from a reference pathway through KEGG orthologs, so not all of it need apply to this organism.

Interactions and regulation (reference wiring, genes placed by orthology)
K9D25_00270 [acrA] group (K9D25_00270 [acrA], K9D25_02265 [acrA], K9D25_06545 [acrA], K9D25_07470 [acrA], K9D25_22160 [acrA]) binds K9D25_00265 [acrB] group (K9D25_00265 [acrB], K9D25_02260 [acrB], K9D25_03780 [acrB], K9D25_06540 [acrB], K9D25_07475 [acrB], K9D25_22165 [acrB]).
The complex of K9D25_00270 [acrA] group + K9D25_00265 [acrB] group binds K9D25_14340 [tolC]/K9D25_14665 [tolC].
lpxA activates KDO2-lipid A.

Genes
K9D25_18225: N-acetylmuramoyl-L-alanine amidase [K01448; EC 3.5.1.28]
K9D25_05055: L,D-transpeptidase [K19236]
K9D25_06500: L,D-transpeptidase [K19236]
K9D25_11265: L,D-transpeptidase [K19236]
K9D25_12320: L,D-transpeptidase [K19236]
K9D25_13280: L,D-transpeptidase family protein [K19236]
K9D25_17865: L,D-transpeptidase [K19236]
K9D25_19510: L,D-transpeptidase [K19236]
K9D25_03105: serine protease [K04771; EC 3.4.21.107]
K9D25_09405: Do family serine endopeptidase [K04771; EC 3.4.21.107]
K9D25_20345: Do family serine endopeptidase [K04771; EC 3.4.21.107]
K9D25_00270: efflux RND transporter periplasmic adaptor subunit [K03585]
K9D25_02265: efflux RND transporter periplasmic adaptor subunit [K03585]
K9D25_06545: efflux RND transporter periplasmic adaptor subunit [K03585]
K9D25_07470: efflux RND transporter periplasmic adaptor subunit [K03585]
K9D25_22160: efflux RND transporter periplasmic adaptor subunit [K03585]
K9D25_00265: efflux RND transporter permease subunit [K18138]
K9D25_02260: efflux RND transporter permease subunit [K18138]
K9D25_03780: multidrug efflux RND transporter permease subunit [K18138]
K9D25_06540: efflux RND transporter permease subunit [K18138]
K9D25_07475: efflux RND transporter permease subunit [K18138]
K9D25_22165: multidrug efflux RND transporter permease subunit [K18138]
K9D25_14340: TolC family protein [K12340]
K9D25_14665: TolC family outer membrane protein [K12340]
lpxA (K9D25_15020): acyl-ACP--UDP-N-acetylglucosamine O-acyltransferase [K00677; EC 2.3.1.129]

The pathway described above: Cationic antimicrobial peptide (CAMP) resistance - Ancylobacter polymorphus
KEGG pathway apol01503
Class: Human Diseases > Drug resistance: antimicrobial
